A KEGG organism pathway
Organism: Marinobacterium rhizophilum (Prokaryotes > Bacteria > other Gammaproteobacteria > Marinobacterium)
The steps and any description are KEGG's general ones. This genome's genes are matched to them by orthology.
Only part of this genome's gene assignments is listed here.

## Reaction sequence 1
1. Pyruvate + Thiamin diphosphate => 2-(alpha-Hydroxyethyl)thiamine diphosphate. Pyruvate + Thiamin diphosphate <=> 2-(alpha-Hydroxyethyl)thiamine diphosphate + CO2 (R00014, EC 1.2.4.1). Catalysed by pyruvate dehydrogenase E1 component: aceE (KDW95_11040).
2. 2-(alpha-Hydroxyethyl)thiamine diphosphate + Enzyme N6-(lipoyl)lysine <=> [Dihydrolipoyllysine-residue acetyltransferase] S-acetyldihydrolipoyllysine + Thiamin diphosphate (R03270, EC 1.2.4.1). Catalysed by pyruvate dehydrogenase E1 component: aceE.
3. [Dihydrolipoyllysine-residue acetyltransferase] S-acetyldihydrolipoyllysine => Acetyl-CoA + Enzyme N6-(dihydrolipoyl)lysine. Acetyl-CoA + Enzyme N6-(dihydrolipoyl)lysine <=> CoA + [Dihydrolipoyllysine-residue acetyltransferase] S-acetyldihydrolipoyllysine (R02569, EC 2.3.1.12). Catalysed by pyruvate dehydrogenase E2 component (dihydrolipoyllysine-residue acetyltransferase): aceF (KDW95_11035).
  Alternative to steps 1-3: Pyruvate => Acetyl-CoA. Pyruvate + CoA + NAD+ <=> Acetyl-CoA + CO2 + NADH + H+ (R00209, EC 1.2.1.104). Catalysed by pyruvate dehydrogenase E1 component: aceE; dihydrolipoyl dehydrogenase: lpdA (KDW95_08980); pyruvate dehydrogenase E2 component (dihydrolipoyllysine-residue acetyltransferase): aceF.
4. Enzyme N6-(dihydrolipoyl)lysine <=> Enzyme N6-(lipoyl)lysine. Enzyme N6-(dihydrolipoyl)lysine + NAD+ <=> Enzyme N6-(lipoyl)lysine + NADH + H+ (R07618, EC 1.8.1.4). Catalysed by dihydrolipoyl dehydrogenase: lpdA.

## Reaction sequence 2
1. Octanoyl-[acp] => [Lipoyl-carrier protein E2]-N6-octanoyl-L-lysine. Octanoyl-[acp] + Lipoyl-carrier protein E2 <=> [Lipoyl-carrier protein E2]-N6-octanoyl-L-lysine + Acyl-carrier protein (R12427, EC 2.3.1.181). Catalysed by lipoyl(octanoyl) transferase: lipB (KDW95_13655).
2. [Lipoyl-carrier protein E2]-N6-octanoyl-L-lysine => Enzyme N6-(dihydrolipoyl)lysine. [Lipoyl-carrier protein E2]-N6-octanoyl-L-lysine + [Fe-S] cluster scaffold protein carrying a [4Fe-4S]2+ cluster + 2 S-Adenosyl-L-methionine + 2 Reduced [2Fe-2S] ferredoxin + 8 H+ <=> Enzyme N6-(dihydrolipoyl)lysine + [Fe-S] cluster scaffold protein + 2 Hydrogen sulfide + 4 Fe2+ + 2 L-Methionine + 2 5'-Deoxyadenosine + 2 Oxidized [2Fe-2S] ferredoxin (R12423, EC 2.8.1.8). Catalysed by lipoyl synthase: lipA (KDW95_13650), lipA (KDW95_16175).
3. From the substrate of step 1: Octanoyl-[acp] => [Glycine cleavage system H]-N6-octanoyl-L-lysine. Octanoyl-[acp] + Glycine cleavage system H <=> [Glycine cleavage system H]-N6-octanoyl-L-lysine + Acyl-carrier protein (R12428, EC 2.3.1.181). Catalysed by lipoyl(octanoyl) transferase: lipB.
4. [Glycine cleavage system H]-N6-octanoyl-L-lysine => Dihydrolipoylprotein. [Glycine cleavage system H]-N6-octanoyl-L-lysine + [Fe-S] cluster scaffold protein carrying a [4Fe-4S]2+ cluster + 2 S-Adenosyl-L-methionine + 2 Reduced [2Fe-2S] ferredoxin + 8 H+ <=> Dihydrolipoylprotein + [Fe-S] cluster scaffold protein + 2 Hydrogen sulfide + 4 Fe2+ + 2 L-Methionine + 2 5'-Deoxyadenosine + 2 Oxidized [2Fe-2S] ferredoxin (R12424, EC 2.8.1.8). Catalysed by lipoyl synthase: lipA.

## Reaction sequence 3
1. Glycine + Lipoylprotein <=> [Protein]-S8-aminomethyldihydrolipoyllysine + CO2 (R03425, EC 1.4.4.2). Catalysed by glycine cleavage system P protein (glycine dehydrogenase): gcvP (KDW95_02800), gcvP (KDW95_16185).
2. [Protein]-S8-aminomethyldihydrolipoyllysine + Tetrahydrofolate <=> Dihydrolipoylprotein + 5,10-Methylenetetrahydrofolate + Ammonia (R04125, EC 2.1.2.10). Catalysed by glycine cleavage system T protein (aminomethyltransferase): gcvT (KDW95_02770).
3. Dihydrolipoylprotein <=> Lipoylprotein. Dihydrolipoylprotein + NAD+ <=> Lipoylprotein + NADH + H+ (R03815, EC 1.8.1.4). Catalysed by dihydrolipoyl dehydrogenase: lpdA.
4. From the substrate of step 2: Glycine + Tetrahydrofolate => Ammonia + 5,10-Methylenetetrahydrofolate. Glycine + Tetrahydrofolate + NAD+ <=> 5,10-Methylenetetrahydrofolate + Ammonia + CO2 + NADH + H+ (R01221, EC 1.4.1.27). Catalysed by glycine cleavage system P protein (glycine dehydrogenase): gcvP; dihydrolipoyl dehydrogenase: lpdA; glycine cleavage system T protein (aminomethyltransferase): gcvT; glycine cleavage system H protein: gcvH (KDW95_02795), gcvH (KDW95_16180), gcvH (KDW95_17255).

## Further reactions
  Links Enzyme N6-(dihydrolipoyl)lysine + 2-Methylpropanoyl-CoA and [Dihydrolipoyllysine-residue (2-methylpropanoyl)transferase] S-(2-methylpropanoyl)dihydrolipoyllysine. 2-Methylpropanoyl-CoA + Enzyme N6-(dihydrolipoyl)lysine <=> CoA + [Dihydrolipoyllysine-residue (2-methylpropanoyl)transferase] S-(2-methylpropanoyl)dihydrolipoyllysine (R02662, EC 2.3.1.168). Catalysed by 2-oxoisovalerate dehydrogenase E2 component (dihydrolipoyl transacylase): KDW95_05460.
  Links Enzyme N6-(dihydrolipoyl)lysine + (S)-2-Methylbutanoyl-CoA and [Dihydrolipoyllysine-residue (2-methylpropanoyl)transferase] S-(2-methylbutanoyl)dihydrolipoyllysine. (S)-2-Methylbutanoyl-CoA + Enzyme N6-(dihydrolipoyl)lysine <=> CoA + [Dihydrolipoyllysine-residue (2-methylpropanoyl)transferase] S-(2-methylbutanoyl)dihydrolipoyllysine (R03174, EC 2.3.1.168). Catalysed by 2-oxoisovalerate dehydrogenase E2 component (dihydrolipoyl transacylase): KDW95_05460.
  Links Enzyme N6-(dihydrolipoyl)lysine + 3-Methylbutanoyl-CoA and [Dihydrolipoyllysine-residue (2-methylpropanoyl)transferase] S-(3-methylbutanoyl)dihydrolipoyllysine. 3-Methylbutanoyl-CoA + Enzyme N6-(dihydrolipoyl)lysine <=> CoA + [Dihydrolipoyllysine-residue (2-methylpropanoyl)transferase] S-(3-methylbutanoyl)dihydrolipoyllysine (R04097, EC 2.3.1.168). Catalysed by 2-oxoisovalerate dehydrogenase E2 component (dihydrolipoyl transacylase): KDW95_05460.
  2-Oxoglutarate + Thiamin diphosphate => 3-Carboxy-1-hydroxypropyl-ThPP. 2-Oxoglutarate + Thiamin diphosphate <=> 3-Carboxy-1-hydroxypropyl-ThPP + CO2 (R00621, EC 1.2.4.2). Catalysed by 2-oxoglutarate dehydrogenase E1 component: KDW95_08990.
  3-Carboxy-1-hydroxypropyl-ThPP + Enzyme N6-(lipoyl)lysine <=> [Dihydrolipoyllysine-residue succinyltransferase] S-succinyldihydrolipoyllysine + Thiamin diphosphate (R03316, EC 1.2.4.2). Catalysed by 2-oxoglutarate dehydrogenase E1 component: KDW95_08990.
  Links Thiamin diphosphate + 3-Methyl-2-oxobutanoic acid and 2-Methyl-1-hydroxypropyl-ThPP. 3-Methyl-2-oxobutanoic acid + Thiamin diphosphate <=> 2-Methyl-1-hydroxypropyl-ThPP + CO2 (R07599, EC 1.2.4.4). Catalysed by 2-oxoisovalerate dehydrogenase E1 component: KDW95_04295.
  Links 2-Methyl-1-hydroxypropyl-ThPP + Enzyme N6-(lipoyl)lysine and Thiamin diphosphate + [Dihydrolipoyllysine-residue (2-methylpropanoyl)transferase] S-(2-methylpropanoyl)dihydrolipoyllysine. 2-Methyl-1-hydroxypropyl-ThPP + Enzyme N6-(lipoyl)lysine <=> [Dihydrolipoyllysine-residue (2-methylpropanoyl)transferase] S-(2-methylpropanoyl)dihydrolipoyllysine + Thiamin diphosphate (R07600, EC 1.2.4.4). Catalysed by 2-oxoisovalerate dehydrogenase E1 component: KDW95_04295.
  Links Thiamin diphosphate + 4-Methyl-2-oxopentanoate and 3-Methyl-1-hydroxybutyl-ThPP. 4-Methyl-2-oxopentanoate + Thiamin diphosphate <=> 3-Methyl-1-hydroxybutyl-ThPP + CO2 (R07601, EC 1.2.4.4). Catalysed by 2-oxoisovalerate dehydrogenase E1 component: KDW95_04295.
  Links 3-Methyl-1-hydroxybutyl-ThPP + Enzyme N6-(lipoyl)lysine and Thiamin diphosphate + [Dihydrolipoyllysine-residue (2-methylpropanoyl)transferase] S-(3-methylbutanoyl)dihydrolipoyllysine. 3-Methyl-1-hydroxybutyl-ThPP + Enzyme N6-(lipoyl)lysine <=> [Dihydrolipoyllysine-residue (2-methylpropanoyl)transferase] S-(3-methylbutanoyl)dihydrolipoyllysine + Thiamin diphosphate (R07602, EC 1.2.4.4). Catalysed by 2-oxoisovalerate dehydrogenase E1 component: KDW95_04295.
  Links Thiamin diphosphate + (S)-3-Methyl-2-oxopentanoic acid and 2-Methyl-1-hydroxybutyl-ThPP. (S)-3-Methyl-2-oxopentanoic acid + Thiamin diphosphate <=> 2-Methyl-1-hydroxybutyl-ThPP + CO2 (R07603, EC 1.2.4.4). Catalysed by 2-oxoisovalerate dehydrogenase E1 component: KDW95_04295.
  Links 2-Methyl-1-hydroxybutyl-ThPP + Enzyme N6-(lipoyl)lysine and Thiamin diphosphate + [Dihydrolipoyllysine-residue (2-methylpropanoyl)transferase] S-(2-methylbutanoyl)dihydrolipoyllysine. 2-Methyl-1-hydroxybutyl-ThPP + Enzyme N6-(lipoyl)lysine <=> [Dihydrolipoyllysine-residue (2-methylpropanoyl)transferase] S-(2-methylbutanoyl)dihydrolipoyllysine + Thiamin diphosphate (R07604, EC 1.2.4.4). Catalysed by 2-oxoisovalerate dehydrogenase E1 component: KDW95_04295.
  [Dihydrolipoyllysine-residue succinyltransferase] S-glutaryldihydrolipoyllysine => Enzyme N6-(dihydrolipoyl)lysine + Glutaryl-CoA. Glutaryl-CoA + Enzyme N6-(dihydrolipoyl)lysine <=> CoA + [Dihydrolipoyllysine-residue succinyltransferase] S-glutaryldihydrolipoyllysine (R02571, EC 2.3.1.61). Catalysed by 2-oxoglutarate dehydrogenase E2 component (dihydrolipoamide succinyltransferase): odhB (KDW95_08985).
  [Dihydrolipoyllysine-residue succinyltransferase] S-succinyldihydrolipoyllysine => Succinyl-CoA + Enzyme N6-(dihydrolipoyl)lysine. Succinyl-CoA + Enzyme N6-(dihydrolipoyl)lysine <=> CoA + [Dihydrolipoyllysine-residue succinyltransferase] S-succinyldihydrolipoyllysine (R02570, EC 2.3.1.61). Catalysed by 2-oxoglutarate dehydrogenase E2 component (dihydrolipoamide succinyltransferase): odhB.

Name of this pathway: Lipoic acid metabolism - Marinobacterium rhizophilum
KEGG pathway mrz00785
Class: Metabolism > Metabolism of cofactors and vitamins

## Modules complete in this genome
  Glycine cleavage system (M00621)
  Pyruvate oxidation, pyruvate => acetyl-CoA (M00307)
  Lipoic acid biosynthesis, plants and bacteria, octanoyl-ACP => dihydrolipoyl-E2/H (M00881)
